A KEGG organism pathway
Organism: Pseudanabaenococcus habilitatus (Prokaryotes > Bacteria > Cyanobacteriota > Pseudanabaenococcus)
Genes are placed on KEGG's reference pathway by orthology. The organism may not use every step.

Reactions:
  3-Hydroxyanthranilate => Cinnavalininate. 2 3-Hydroxyanthranilate + 4 Oxygen <=> Cinnavalininate + 2 Superoxide + 2 Hydrogen peroxide + 2 H+ (R02670, EC 1.11.1.21). Catalysed by catalase-peroxidase: Syn7502_02990.
  Indole-3-acetaldehyde => Indole-3-acetate. Indole-3-acetaldehyde + NAD+ + H2O <=> Indole-3-acetate + NADH + H+ (R02678, EC 1.2.1.3). Catalysed by aldehyde dehydrogenase (NAD+): Syn7502_00685.
  2-Oxoadipate => Glutaryl-CoA. 2-Oxoadipate + CoA + NAD+ <=> Glutaryl-CoA + CO2 + NADH + H+ (R01933, EC 1.2.1.-). Catalysed by dihydrolipoyl dehydrogenase: Syn7502_01065.
  5-Hydroxyindoleacetaldehyde => 5-Hydroxyindoleacetate. 5-Hydroxyindoleacetaldehyde + NAD+ + H2O <=> 5-Hydroxyindoleacetate + H+ + NADH (R04903, EC 1.2.1.3). Catalysed by aldehyde dehydrogenase (NAD+): Syn7502_00685.

The pathway described above: Tryptophan metabolism - Pseudanabaenococcus habilitatus
KEGG pathway synp00380
Class: Metabolism > Amino acid metabolism
